Organism: Pan paniscus
Source: Rat Genome Database Pathway Ontology annotations
Evidence codes: ISO sequence orthology

Genes annotated directly: ISO from SMPDB (60):
ABCC8, ABCC9, ADRB1, AGTR1, ALG10B, ATP1A1, ATP1A2, ATP1A3, ATP1A4, ATP1B1, ATP1B2, ATP1B3, ATP1B4, ATP2A2, CACNA1C, CACNA1G, CACNA1H, CACNA2D2, CACNB1, CALM1, CHRM2, DLG1, FXYD2, HCN4, ITPR1,
KCNA5, KCND3, KCNE1, KCNE2, KCNH2, KCNIP2, KCNJ11, KCNJ2, KCNJ3, KCNJ4, KCNJ5, KCNJ8, KCNK1, KCNQ1, MYLK, PLCB1, PLN, PRKACA, PRKAR1A, RYR2, SCN5A, SLC8A1, SNTA1, SNTB1, SNTB2,
TNNC1, TNNC2, TNNI1, TNNI2, TNNI3, TNNT1, TNNT2, TNNT3, TPM1, TPM2

Pathway: nifedipine pharmacodynamics pathway
The pathway of nifedipine-target interaction and of the biochemical or physiological responses to drug. The drug is a calcium channel blocker, particularly the L-type channel.  Genetic variations can cause differences in the response of the organism to the drug.
Identifier: PW:0001249
Parent terms: is a nifedipine drug pathway
